Organism: Mus musculus. Proteins placed by automatic annotation (unreviewed entries).

Sub-pathway: (S)-lactate from pyruvate
Step 1 of 1: L-lactate dehydrogenase (EC 1.1.1.27). Genes: Ldhc (D3YVR7), Ldha (D3YZQ9), Ldhb (D3Z7F0), Ldhal6b (Q8BVP2)
  (S)-lactate + NAD(+) = pyruvate + NADH + H(+) [RHEA:23444]

Not placed at a step:
Other members. Genes: Ldha (Q3UIC3), Ldhal6b (A0A087WP02), Ldhb (A0A0N4SWC9)

Pathway: pyruvate fermentation to lactate (fermentation) in Mus musculus.
